EMBL GEMs Hyphomonas johnsonii MHS 2: Arginine and proline metabolism
Organism: Hyphomonas johnsonii MHS 2
28 reactions and 24 genes.
The model file names no subsystems; reactions are grouped by the subsystem or pathway that their identifiers have in BiGG, VMH, KEGG or MetaCyc, so a group may be only a fragment of its pathway.

reaction | equation | compartment | EC | gene rule | PMID
Acetylornithine transaminase | N2-Acetyl-L-ornithine + 2-Oxoglutarate <-> N-Acetyl-L-glutamate 5-semialdehyde + L-Glutamate | cytosol | 2.6.1.11 | WP_035618789.1 | -
N-acetyl-g-glutamyl-phosphate reductase | N-Acetyl-L-glutamate 5-semialdehyde + NADP+ + Phosphate <-> N-Acetyl-L-glutamyl 5-phosphate + H+ + NADPH | cytosol | 1.2.1.38 | WP_035613568.1 | -
N-acetylornithine deacetylase | N-Acetyl-L-glutamate 5-semialdehyde + H2O -> Acetate + L-Glutamate 5-semialdehyde | cytosol | - | - | -
L-glutamate 5-semialdehyde dehydratase (spontaneous) | L-Glutamate 5-semialdehyde -> 1-Pyrroline-5-carboxylate + H+ + H2O | cytosol | - | none (spontaneous) | -
1-pyrroline-5-carboxylate dehydrogenase | 1-Pyrroline-5-carboxylate + 2 H2O + NAD+ -> L-Glutamate + H+ + NADH | cytosol | 1.5.1.12 | WP_035617720.1 | -
N-acetylglutamate synthase | Acetyl-CoA + L-Glutamate -> N-Acetyl-L-glutamate + CoA + H+ | cytosol | 2.3.1.1 | WP_035616662.1 | -
Acetylglutamate kinase | N-Acetyl-L-glutamate + ATP -> N-Acetyl-L-glutamyl 5-phosphate + ADP | cytosol | 2.7.2.8 | WP_035616256.1 | -
Glutamate 5-kinase | ATP + L-Glutamate -> ADP + L-Glutamate 5-phosphate | cytosol | 2.7.2.11 | WP_035615080.1 | -
Glutamate-5-semialdehyde dehydrogenase | L-Glutamate 5-phosphate + H+ + NADPH -> L-Glutamate 5-semialdehyde + NADP+ + Phosphate | cytosol | 1.2.1.41 | WP_084141925.1 | -
Pyrroline-5-carboxylate reductase | 1-Pyrroline-5-carboxylate + 2 H+ + NADPH -> NADP+ + L-Proline | cytosol | 1.5.1.2 | WP_035613342.1 or WP_035618912.1 | -
Proline dehydrogenase | FAD + L-Proline -> 1-Pyrroline-5-carboxylate + FADH2 + H+ | cytosol | 1.5.99.8 | WP_035617720.1 | -
Pyrroline-5-carboxylate reductase(nadh) | 1-Pyrroline-5-carboxylate + 2 H+ + NADH -> NAD+ + L-Proline | cytosol | 1.5.99.8 | WP_035618912.1 | -
Aminopeptidase (pro-gly) | H2O + L-Prolinylglycine -> Glycine + L-Proline | cytosol | - | WP_035612933.1 or WP_035615651.1 or WP_035615830.1 | -
Carbamoyl-phosphate synthase (glutamine-hydrolysing) | 2 ATP + L-Glutamine + H2O + Bicarbonate -> 2 ADP + Carbamoyl phosphate + L-Glutamate + 2 H+ + Phosphate | cytosol | 6.3.5.5 | WP_035618876.1 or WP_035618888.1 or (WP_035618876.1 and WP_035618888.1) | -
Ornithine carbamoyltransferase | Carbamoyl phosphate + Ornithine <-> L-Citrulline + H+ + Phosphate | cytosol | 2.1.3.3 | WP_035618804.1 | -
Argininosuccinate synthase | L-Aspartate + ATP + L-Citrulline -> AMP + N(omega)-(L-Arginino)succinate + H+ + Diphosphate | cytosol | 6.3.4.5 | WP_035617149.1 | -
Argininosuccinate lyase | N(omega)-(L-Arginino)succinate <-> L-Arginine + Fumarate | cytosol | 4.3.2.1 | WP_035616356.1 | -
Arginine succinyltransferase | L-Arginine + Succinyl-CoA -> CoA + H+ + N2-Succinyl-L-arginine | cytosol | 2.3.1.109 | WP_035613990.1 | -
Succinylarginine dihydrolase | 2 H+ + 2 H2O + N2-Succinyl-L-arginine -> CO2 + 2 Ammonium + N2-Succinyl-L-ornithine | cytosol | 3.5.3.23 | WP_035613996.1 or WP_035618789.1 | -
Succinylornithine transaminase | 2-Oxoglutarate + N2-Succinyl-L-ornithine -> L-Glutamate + N2-Succinyl-L-glutamate 5-semialdehyde | cytosol | 2.6.1.81 | WP_035618789.1 | -
Succinylglutamic semialdehyde dehydrogenase | H2O + NAD+ + N2-Succinyl-L-glutamate 5-semialdehyde -> 2 H+ + NADH + N2-Succinyl-L-glutamate | cytosol | 1.2.1.71 | WP_035613993.1 | -
Succinylglutamate desuccinylase | H2O + N2-Succinyl-L-glutamate -> L-Glutamate + Succinate | cytosol | 3.5.1.96 | - | -
Ornithine Decarboxylase | H+ + Ornithine -> CO2 + Putrescine | cytosol | 4.1.1.17 | WP_035617367.1 | -
Putrescine Transaminase | 2-Oxoglutarate + Putrescine -> 4-Aminobutanal + L-Glutamate | cytosol | 2.6.1.82 | - | -
Aminobutyraldehyde dehydrogenase | 4-Aminobutanal + H2O + NAD+ -> 4-Aminobutanoate + 2 H+ + NADH | cytosol | 1.2.1.3 | WP_035614674.1 | -
4-aminobutyrate transaminase | 4-Aminobutanoate + 2-Oxoglutarate -> L-Glutamate + Succinic semialdehyde | cytosol | 2.6.1.19 | WP_035618789.1 | -
Succinate-semialdehyde dehydrogenase (NADP) | H2O + NADP+ + Succinic semialdehyde -> 2 H+ + NADPH + Succinate | cytosol | 1.2.1.79 | WP_035614136.1 or WP_035615479.1 | -
Ornithine transaminase | 2-Oxoglutarate + Ornithine -> L-Glutamate + L-Glutamate 5-semialdehyde | cytosol | 2.6.1.13 | WP_035618789.1 | -